Pathway: Two-component system - Phocoenobacter skyensis
KEGG pathway psky02020
Organism: Phocoenobacter skyensis (Prokaryotes > Bacteria > other Gammaproteobacteria > Phocoenobacter)
The steps and any description are KEGG's general ones. This genome's genes are matched to them by orthology.
Class: Environmental Information Processing > Signal transduction

[Interactions and regulation (reference wiring, genes placed by orthology)]
* Ubiquinone/Menaquinone/2-Demethylmenaquinone inhibits A6B44_02970 [arcB].
* A6B44_02970 [arcB] activates A6B44_03110 [arcA] by phosphorylation.
* A6B44_05320 [glnD] activates A6B44_00365 [glnB].

[Genes]
* A6B44_04590: hypothetical protein [K07662]
* A6B44_05535: nitrate reductase [K03532]
* A6B44_05530: trimethylamine N-oxide reductase I catalytic subunit [K07811; EC 1.7.2.3]
* A6B44_05525: molecular chaperone TorD [K03533]
* A6B44_02970: hybrid sensor histidine kinase/response regulator [K07648; EC 2.7.13.3]
* A6B44_03110: two-component system response regulator ArcA [K07773]
* dnaA (A6B44_08690): chromosomal replication initiation protein DnaA [K02313]
* A6B44_00835: fumarate reductase (quinol) flavoprotein subunit [K00244; EC 1.3.5.1]
* A6B44_00840: fumarate reductase [K00245; EC 1.3.5.1]
* A6B44_00845: fumarate reductase subunit C [K00246]
* A6B44_00850: fumarate reductase [K00247]
* A6B44_04570: carbon storage regulator [K03563]
* A6B44_01335: fimbrial protein [K02651]
* A6B44_07140: hypothetical protein [K02651]
* A6B44_01345: hypothetical protein [K02279]
* A6B44_01350: secretin [K02280]
* A6B44_01360: pilus assembly protein [K02282]
* A6B44_01365: pilus assembly protein CpaF [K02283; EC 7.4.2.8]
* A6B44_01370: protein dehydratase [K12510]
* A6B44_01375: pilus assembly protein TadC [K12511]
* A6B44_05320: protein-P-II uridylyltransferase [K00990; EC 2.7.7.59]
* A6B44_00365: transcriptional regulator [K04751]
* A6B44_10010: type I glutamate--ammonia ligase [K01915; EC 6.3.1.2]
* A6B44_00960: sialic acid-binding protein [K11688]
* A6B44_10530: hypothetical protein [K11688]
* A6B44_10520: C4-dicarboxylate ABC transporter permease [K11689]
* A6B44_10525: C4-dicarboxylate ABC transporter permease [K11690]
* A6B44_00965: C4-dicarboxylate ABC transporter permease [K21393]
* A6B44_09740: transcriptional regulator Crp [K10914]
* A6B44_01775: cytochrome d terminal oxidase subunit 1 [K00425; EC 7.1.1.7]
* A6B44_01780: cytochrome d ubiquinol oxidase subunit II [K00426; EC 7.1.1.7]
* A6B44_08005: hypothetical protein [K12340]
* A6B44_02885: protein-tyrosine-phosphatase [K25307; EC 3.1.3.48]
